MapMan bin: Secondary metabolism > phenolics
Species: Panicum hallii
Database: MapMan bin assignment (PLAZA 5.0)
Identifier: 9.2
Parent bin: Secondary metabolism
Child terms with annotated genes: Secondary metabolism > phenolics > p-coumaroyl-CoA biosynthesis (21); Secondary metabolism > phenolics > flavonoid biosynthesis (36)

Secondary metabolism > phenolics > p-coumaroyl-CoA biosynthesis (21):
- Pahal.1G079600
- Pahal.1G083200
- Pahal.1G272000
- Pahal.1G313500
- Pahal.1G313600
- Pahal.1G313800
- Pahal.1G313900
- Pahal.1G314000
- Pahal.1G358300
- Pahal.3G334500
- Pahal.4G059200
- Pahal.4G095201
- Pahal.5G111700
- Pahal.6G152700
- Pahal.6G222100
- Pahal.7G222000
- Pahal.7G222100
- Pahal.8G068200
- Pahal.9G254200
- Pahal.9G431400
- Pahal.9G591300

Secondary metabolism > phenolics > flavonoid biosynthesis (36):
Pahal.5G157000 Pahal.7G264800 Pahal.5G061100 Pahal.8G195600 Pahal.6G060400 Pahal.7G130200 Pahal.9G258600 Pahal.7G294200 Pahal.8G149200 Pahal.8G008800 Pahal.5G128250 Pahal.6G060200 Pahal.9G230200 Pahal.7G326100 Pahal.6G059900 Pahal.3G142600 Pahal.7G317100 Pahal.9G032500 Pahal.1G448200 Pahal.7G048600 Pahal.6G244700 Pahal.1G410800 Pahal.9G402600 Pahal.7G317200 Pahal.9G240000
Pahal.1G000500 Pahal.5G190000 Pahal.3G008000 Pahal.6G060300 Pahal.6G059800 Pahal.9G626900 Pahal.4G296700 Pahal.4G082700 Pahal.5G143000 Pahal.5G233300 Pahal.7G297400
